# Quorum sensing - Sodalis endosymbiont of Henestaris halophilus
KEGG pathway seny02024
Organism: Sodalis endosymbiont of Henestaris halophilus (Prokaryotes > Bacteria > Enterobacteria > Sodalis)
Projected from a reference pathway through KEGG orthologs, so not all of it need apply to this organism.
Only part of this genome's gene assignments is listed here.
Class: Cellular Processes > Cellular community - prokaryotes

Genes:
  ribA (HBA_0505): GTP cyclohydrolase II [K01497; EC 3.5.4.25]
  aroF (HBA_0643): 3-deoxy-7-phosphoheptulonate synthase [K01626; EC 2.5.1.54]
  secA (HBA_0767): preprotein translocase subunit SecA [K03070; EC 7.4.2.8]
  secE (HBA_0521): preprotein translocase subunit SecE [K03073]
  secG (HBA_0454): preprotein translocase subunit SecG [K03075]
  secY (HBA_0069): preprotein translocase subunit SecY [K03076]
  ffh (HBA_0293): signal recognition particle subunit SRP54 [K03106; EC 3.6.5.4]
  ftsY (HBA_0392): fused signal recognition particle receptor [K03110]
  yajC (HBA_0424): preprotein translocase subunit YajC [K03210]
  yidC (HBA_0949): YidC/Oxa1 family membrane protein insertase [K03217]
  crp (HBA_0101): CRP/FNR family transcriptional regulator, cyclic AMP receptor protein [K10914]
  ribD (HBA_0244): diaminohydroxyphosphoribosylaminopyrimidine deaminase / 5-amino-6-(5-phosphoribosylamino)uracil reductase [K11752; EC 3.5.4.26, 1.1.1.193]
